A KEGG organism pathway
Organism: Salicibibacter cibarius (Prokaryotes > Bacteria > Bacilli > Salicibibacter)
Derived from the reference map by orthology, which does not show that the pathway is active here.

Genes:
- HUG15_03445: amino acid racemase [K01779; EC 5.1.1.13]

The pathway described above: Nonribosomal peptide structures - Salicibibacter cibarius
KEGG pathway scia01054
Class: Metabolism > Metabolism of terpenoids and polyketides
